Pathway: Thiamine metabolism - Polynucleobacter duraquae
KEGG pathway pdq00730
Organism: Polynucleobacter duraquae (Prokaryotes > Bacteria > Betaproteobacteria > Polynucleobacter)
Derived from the reference map by orthology, which does not show that the pathway is active here.
Class: Metabolism > Metabolism of cofactors and vitamins

[Thiamine biosynthesis, prokaryotes, AIR (+ DXP/glycine) => TMP/TPP (module M00895, partly present)]
(1) Sulfur-carrier protein => Adenylyl-[sulfur-carrier protein]. Reaction R07459. No gene is listed for this step.
(2) Adenylyl-[sulfur-carrier protein] => Thiocarboxy-[sulfur-carrier protein]. Reaction R07461. No gene is listed for this step.
(3) New starting compound: Glycine => Iminoglycine. Glycine + Oxygen <=> Iminoglycine + Hydrogen peroxide (R07463, EC 1.4.3.19). Catalysed by glycine oxidase: CL55_00010000.
(4) 1-Deoxy-D-xylulose 5-phosphate + Iminoglycine + Thiocarboxy-[sulfur-carrier protein] => 2-[(2R,5Z)-2-Carboxy-4-methylthiazol-5(2H)-ylidene]ethyl phosphate. 1-Deoxy-D-xylulose 5-phosphate + Iminoglycine + Thiocarboxy-[sulfur-carrier protein] <=> 2-[(2R,5Z)-2-Carboxy-4-methylthiazol-5(2H)-ylidene]ethyl phosphate + Sulfur-carrier protein + 2 H2O (R10247, EC 2.8.1.10). Catalysed by thiazole synthase: CL55_00009980.
(5) 2-[(2R,5Z)-2-Carboxy-4-methylthiazol-5(2H)-ylidene]ethyl phosphate => 2-(2-Carboxy-4-methylthiazol-5-yl)ethyl phosphate. Reaction R09977. No gene is listed for this step.
(6) New starting compound: Aminoimidazole ribotide => 4-Amino-2-methyl-5-(phosphooxymethyl)pyrimidine. Aminoimidazole ribotide + S-Adenosyl-L-methionine <=> 4-Amino-2-methyl-5-(phosphooxymethyl)pyrimidine + 5'-Deoxyadenosine + L-Methionine + Formate + CO (R03472, EC 4.1.99.17). Catalysed by phosphomethylpyrimidine synthase: CL55_00010010.
(7) 4-Amino-2-methyl-5-(phosphooxymethyl)pyrimidine => 4-Amino-5-hydroxymethyl-2-methylpyrimidine diphosphate. ATP + 4-Amino-2-methyl-5-(phosphooxymethyl)pyrimidine <=> ADP + 4-Amino-5-hydroxymethyl-2-methylpyrimidine diphosphate (R04509, EC 2.7.4.7). Catalysed by hydroxymethylpyrimidine/phosphomethylpyrimidine kinase: CL55_00009960.
(8) 4-Amino-5-hydroxymethyl-2-methylpyrimidine diphosphate + 2-(2-Carboxy-4-methylthiazol-5-yl)ethyl phosphate => Thiamin monophosphate. 4-Amino-5-hydroxymethyl-2-methylpyrimidine diphosphate + 2-(2-Carboxy-4-methylthiazol-5-yl)ethyl phosphate <=> Thiamin monophosphate + Diphosphate + CO2 (R10712, EC 2.5.1.3). Catalysed by thiamine-phosphate pyrophosphorylase: CL55_00009970.
(9) Thiamin monophosphate => Thiamin diphosphate. ATP + Thiamin monophosphate <=> ADP + Thiamin diphosphate (R00617, EC 2.7.4.16). Catalysed by thiamine-monophosphate kinase: CL55_00002280.

[Thiamine salvage pathway, HMP/HET => TMP (module M00899, partly present)]
(1) 5-(2-Hydroxyethyl)-4-methylthiazole => 4-Methyl-5-(2-phosphooxyethyl)thiazole. Reaction R04448. No gene is listed for this step.
(2) New starting compound: 4-Amino-5-hydroxymethyl-2-methylpyrimidine => 4-Amino-2-methyl-5-(phosphooxymethyl)pyrimidine. ATP + 4-Amino-5-hydroxymethyl-2-methylpyrimidine <=> ADP + 4-Amino-2-methyl-5-(phosphooxymethyl)pyrimidine (R03471, EC 2.7.1.49). Catalysed by hydroxymethylpyrimidine/phosphomethylpyrimidine kinase: CL55_00009960.
(3) 4-Amino-2-methyl-5-(phosphooxymethyl)pyrimidine => 4-Amino-5-hydroxymethyl-2-methylpyrimidine diphosphate. Reaction R04509 (CL55_00009960), as in step 7 of module M00895.
(4) 4-Amino-5-hydroxymethyl-2-methylpyrimidine diphosphate + 4-Methyl-5-(2-phosphooxyethyl)thiazole => Thiamin monophosphate. 4-Amino-5-hydroxymethyl-2-methylpyrimidine diphosphate + 4-Methyl-5-(2-phosphooxyethyl)thiazole <=> Diphosphate + Thiamin monophosphate (R03223, EC 2.5.1.3). Catalysed by thiamine-phosphate pyrophosphorylase: CL55_00009970.

[Further reactions]
Thiamin monophosphate => Thiamine. Thiamin monophosphate + H2O <=> Thiamine + Orthophosphate (R02135, EC 3.1.3.1, 3.1.3.100). Catalysed by alkaline phosphatase: CL55_00008040; ribosome biogenesis GTPase / thiamine phosphate phosphatase: CL55_00015540.
Thiamin diphosphate => Thiamin monophosphate. Thiamin diphosphate + H2O <=> Thiamin monophosphate + Orthophosphate (R00615, EC 3.6.1.-). Catalysed by ribosome biogenesis GTPase / thiamine phosphate phosphatase: CL55_00015540.
Thiamin diphosphate => Thiamin triphosphate. Thiamin diphosphate + ADP <=> Thiamin triphosphate + AMP (R11319, EC 2.7.4.3). Catalysed by adenylate kinase: CL55_00002920.
D-Glyceraldehyde 3-phosphate + Pyruvate => 1-Deoxy-D-xylulose 5-phosphate. Pyruvate + D-Glyceraldehyde 3-phosphate <=> 1-Deoxy-D-xylulose 5-phosphate + CO2 (R05636, EC 2.2.1.7). Catalysed by 1-deoxy-D-xylulose-5-phosphate synthase: CL55_00013240, CL55_00016990.
[Enzyme]-cysteine + L-Cysteine => [Enzyme]-S-sulfanylcysteine. [Enzyme]-cysteine + L-Cysteine <=> [Enzyme]-S-sulfanylcysteine + L-Alanine (R07460, EC 2.8.1.7). Catalysed by cysteine desulfurase: CL55_00014600.
